# Protein biosynthesis > ribosome biogenesis > large ribosomal subunit (LSU) > LSU processome > pre-60S ribosomal subunit nuclear assembly > assembly factor (RID3)

Organism: Oryza brachyantha
Source: MapMan bin assignment (PLAZA 5.0)

Genes assigned to this bin (2):
- LOC102714936 (protein ROOT INITIATION DEFECTIVE 3-like)
- OB05G19510

Identifier: 17.1.2.2.1.13
Parent bin: Protein biosynthesis > ribosome biogenesis > large ribosomal subunit (LSU) > LSU processome > pre-60S ribosomal subunit nuclear assembly
